Glutathione biosynthesis in Achromobacter kerstersii

Class: Sulfur metabolism. Proteins placed by automatic annotation (unreviewed entries).

Sub-pathway: glutathione from L-cysteine and L-glutamate
Step 1 of 2: glutamate--cysteine ligase (EC 6.3.2.2). Genes: gshA (LMG3441_03638, A0A6S7B600)
  L-cysteine + L-glutamate + ATP = gamma-L-glutamyl-L-cysteine + ADP + phosphate + H(+) [RHEA:13285]
Step 2 of 2: glutathione synthase (EC 6.3.2.3). Genes: gshB (LMG3441_02453, A0A6S7A045)
  gamma-L-glutamyl-L-cysteine + glycine + ATP = glutathione + ADP + phosphate + H(+) [RHEA:13557]
